Organism: Halalkalibacter krulwichiae. Proteins placed by automatic annotation (unreviewed entries).

Sub-pathway: CO(2) and NH(3) from urea (urease route)
Step 1 of 1: urease (EC 3.5.1.5). Genes: ureB (BkAM31D_24555, A0A1X9MH42), ureC (BkAM31D_24560, A0A1X9MH81), ureA (BkAM31D_24550, A0A1X9MJ07)
  urea + 2 H2O + H(+) = hydrogencarbonate + 2 NH4(+) [RHEA:20557]

Pathway: urea degradation (nitrogen metabolism) in Halalkalibacter krulwichiae.
